NAD(+) biosynthesis in Endocarpon pusillum

Class: Cofactor biosynthesis. Proteins placed by automatic annotation (unreviewed entries).

Sub-pathway: nicotinate D-ribonucleotide from nicotinate
Step 1 of 1: nicotinate phosphoribosyltransferase (EC 6.3.4.21). Genes: GJ744_011849 (A0A8H7E347)
  5-phospho-alpha-D-ribose 1-diphosphate + nicotinate + ATP + H2O = nicotinate beta-D-ribonucleotide + ADP + phosphate + diphosphate [RHEA:36163]

Sub-pathway: quinolinate from L-kynurenine
Step 1 of 3: kynurenine 3-monooxygenase (EC 1.14.13.9). Genes: BNA4 (GJ744_004414, A0A8H7E896)
  L-kynurenine + NADPH + O2 + H(+) = 3-hydroxy-L-kynurenine + NADP(+) + H2O [RHEA:20545]
Step 2 of 3: kynureninase (EC 3.7.1.3). Genes: BNA51 (GJ744_008246, A0A8H7E6Z9)
  3-hydroxy-L-kynurenine + H2O = 3-hydroxyanthranilate + L-alanine + H(+) [RHEA:25143]
  L-kynurenine + H2O = anthranilate + L-alanine + H(+) [RHEA:16813]
Step 3 of 3: 3-hydroxyanthranilate 3,4-dioxygenase (EC 1.13.11.6). Genes: BNA11 (GJ744_011074, A0A8H7AD62)
  3-hydroxyanthranilate + O2 = (2Z,4Z)-2-amino-3-carboxymuconate 6-semialdehyde [RHEA:17953]

Sub-pathway: nicotinate D-ribonucleotide from quinolinate
Step 1 of 1: nicotinate-nucleotide diphosphorylase (carboxylating) (EC 2.4.2.19). Genes: GJ744_007514 (A0A8H7A6X1)
  nicotinate beta-D-ribonucleotide + CO2 + diphosphate = quinolinate + 5-phospho-alpha-D-ribose 1-diphosphate + 2 H(+) [RHEA:12733]

Sub-pathway: deamido-NAD(+) from nicotinate D-ribonucleotide
Step 1 of 1: nicotinate-nucleotide adenylyltransferase (EC 2.7.7.18); nicotinamide-nucleotide adenylyltransferase (EC 2.7.7.1). Genes: GJ744_005133 (A0A8H7AQK4)
  nicotinate beta-D-ribonucleotide + ATP + H(+) = deamido-NAD(+) + diphosphate [RHEA:22860]
  beta-nicotinamide D-ribonucleotide + ATP + H(+) = diphosphate + NAD(+) [RHEA:21360]

Sub-pathway: NAD(+) from deamido-NAD(+) (L-Gln route)
Step 1 of 1: NAD(+) synthase (glutamine-hydrolyzing) (EC 6.3.5.1). Genes: QNS1 (GJ744_011235, A0A8H7ARE7)
  deamido-NAD(+) + L-glutamine + ATP + H2O = L-glutamate + AMP + diphosphate + NAD(+) + H(+) [RHEA:24384]
